MapMan bin: Photosynthesis > photophosphorylation > photosystem I > PS-I complex > component PsaN
Species: Phyllostachys edulis
Database: MapMan bin assignment (PLAZA 5.0)
Identifier: 1.1.4.2.14
Parent bin: Photosynthesis > photophosphorylation > photosystem I > PS-I complex

Genes assigned to this bin (2):
- PH02Gene15661
- PH02Gene15850
